A KEGG organism pathway
Organism: Candidatus Electrothrix sp. GW3-4 (Prokaryotes > Bacteria > Thermodesulfobacteriota > Electrothrix)
Projected from a reference pathway through KEGG orthologs, so not all of it need apply to this organism.
Only part of this genome's gene assignments is listed here.

Reactions
* L-Alanine <=> D-Alanine (R00401, EC 5.1.1.1). Catalysed by alanine racemase: alr (WGN25_17995).
* D-Glutamate => UDP-N-acetylmuramoyl-L-alanyl-D-glutamate. ATP + UDP-N-acetylmuramoyl-L-alanine + D-Glutamate <=> ADP + Orthophosphate + UDP-N-acetylmuramoyl-L-alanyl-D-glutamate (R02783, EC 6.3.2.9). Catalysed by UDP-N-acetylmuramoylalanine--D-glutamate ligase: murD (WGN25_17045).
* L-Glutamate <=> D-Glutamate (R00260, EC 5.1.1.3). Catalysed by glutamate racemase: murI (WGN25_11075).
* LL-2,6-Diaminoheptanedioate <=> meso-2,6-Diaminoheptanedioate (R02735, EC 5.1.1.7). Catalysed by diaminopimelate epimerase: dapF (WGN25_19690).
* meso-2,6-Diaminoheptanedioate => L-Lysine. meso-2,6-Diaminoheptanedioate <=> L-Lysine + CO2 (R00451, EC 4.1.1.20). Catalysed by diaminopimelate decarboxylase: lysA (WGN25_16575).

Name of this pathway: D-Amino acid metabolism - Candidatus Electrothrix sp. GW3-4
KEGG pathway elgw00470
Class: Metabolism > Metabolism of other amino acids
